Organism: Centipeda periodontii DSM 2778. Proteins placed by automatic annotation (unreviewed entries).

Sub-pathway: 4-methyl-5-(2-phosphoethyl)-thiazole from 5-(2-hydroxyethyl)-4-methylthiazole
Step 1 of 1: hydroxyethylthiazole kinase (EC 2.7.1.50). Genes: thiM (HMPREF9081_0273, F5RJ38)
  5-(2-hydroxyethyl)-4-methylthiazole + ATP = 4-methyl-5-(2-phosphooxyethyl)-thiazole + ADP + H(+) [RHEA:24212]

Sub-pathway: thiamine phosphate from 4-amino-2-methyl-5-diphosphomethylpyrimidine and 4-methyl-5-(2-phosphoethyl)-thiazole
Step 1 of 1: thiamine phosphate synthase (EC 2.5.1.3). Genes: thiE (HMPREF9081_1163, F5RLM7)
  2-[(2R,5Z)-2-carboxy-4-methylthiazol-5(2H)-ylidene]ethyl phosphate + 4-amino-2-methyl-5-(diphosphooxymethyl)pyrimidine + 2 H(+) = thiamine phosphate + CO2 + diphosphate [RHEA:47844]
  4-methyl-5-(2-phosphooxyethyl)-thiazole + 4-amino-2-methyl-5-(diphosphooxymethyl)pyrimidine + H(+) = thiamine phosphate + diphosphate [RHEA:22328]
  2-(2-carboxy-4-methylthiazol-5-yl)ethyl phosphate + 4-amino-2-methyl-5-(diphosphooxymethyl)pyrimidine + 2 H(+) = thiamine phosphate + CO2 + diphosphate [RHEA:47848]

Pathway: thiamine diphosphate biosynthesis (cofactor biosynthesis) in Centipeda periodontii DSM 2778.
